Pyruvate metabolism - Vibrio cholerae O1 O395
KEGG pathway vcr00620
Organism: Vibrio cholerae O1 O395 (Prokaryotes > Bacteria > other Gammaproteobacteria > Vibrio)
The steps and any description are KEGG's general ones. This genome's genes are matched to them by orthology.
Class: Metabolism > Carbohydrate metabolism

[Pyruvate oxidation, pyruvate => acetyl-CoA (module M00307, complete in this genome)]
1. Pyruvate + Thiamin diphosphate => 2-(alpha-Hydroxyethyl)thiamine diphosphate. Pyruvate + Thiamin diphosphate <=> 2-(alpha-Hydroxyethyl)thiamine diphosphate + CO2 (R00014, EC 1.2.4.1). Catalysed by pyruvate dehydrogenase E1 component: aceE (VC395_2529).
2. 2-(alpha-Hydroxyethyl)thiamine diphosphate + Enzyme N6-(lipoyl)lysine <=> [Dihydrolipoyllysine-residue acetyltransferase] S-acetyldihydrolipoyllysine + Thiamin diphosphate (R03270, EC 1.2.4.1). Catalysed by pyruvate dehydrogenase E1 component: aceE.
3. [Dihydrolipoyllysine-residue acetyltransferase] S-acetyldihydrolipoyllysine <=> Acetyl-CoA + Enzyme N6-(dihydrolipoyl)lysine. Acetyl-CoA + Enzyme N6-(dihydrolipoyl)lysine <=> CoA + [Dihydrolipoyllysine-residue acetyltransferase] S-acetyldihydrolipoyllysine (R02569, EC 2.3.1.12). Catalysed by pyruvate dehydrogenase E2 component (dihydrolipoyllysine-residue acetyltransferase): aceF (VC395_2528).
Alternative to steps 1-3: Pyruvate => Acetyl-CoA. Pyruvate + CoA + NAD+ <=> Acetyl-CoA + CO2 + NADH + H+ (R00209, EC 1.2.1.104). Catalysed by pyruvate dehydrogenase E1 component: aceE; dihydrolipoyl dehydrogenase: lpdA (VC395_2527), VC395_2751; pyruvate dehydrogenase E2 component (dihydrolipoyllysine-residue acetyltransferase): aceF. Alternatively: 2 Reduced ferredoxin + Acetyl-CoA + CO2 + 2 H+ <=> 2 Oxidized ferredoxin + Pyruvate + CoA (R01196, EC 1.2.7.1). Catalysed by pyruvate-ferredoxin/flavodoxin oxidoreductase: ydbK (VC395_A0794). Alternatively: Pyruvate + CoA + Oxidized flavodoxin <=> Acetyl-CoA + CO2 + Reduced flavodoxin (R10866, EC 1.2.8.1). Catalysed by pyruvate-ferredoxin/flavodoxin oxidoreductase: ydbK.
4. Enzyme N6-(dihydrolipoyl)lysine <=> Enzyme N6-(lipoyl)lysine. Enzyme N6-(dihydrolipoyl)lysine + NAD+ <=> Enzyme N6-(lipoyl)lysine + NADH + H+ (R07618, EC 1.8.1.4). Catalysed by dihydrolipoyl dehydrogenase: lpdA, VC395_2751.

[Phosphate acetyltransferase-acetate kinase pathway, acetyl-CoA => acetate (module M00579, complete in this genome)]
1. Acetyl-CoA <=> Acetyl phosphate. Acetyl-CoA + Orthophosphate <=> CoA + Acetyl phosphate (R00230, EC 2.3.1.8). Catalysed by phosphate acetyltransferase: pta (VC395_1112).
2. Acetyl phosphate <=> Acetate. ATP + Acetate <=> ADP + Acetyl phosphate (R00315, EC 2.7.2.1). Catalysed by acetate kinase: ackA-1 (VC395_1113), ackA-2 (VC395_A0272).

[CAM (Crassulacean acid metabolism), dark (module M00168, complete in this genome)]
1. Phosphoenolpyruvate + CO2 => Oxaloacetate. Orthophosphate + Oxaloacetate <=> H2O + Phosphoenolpyruvate + CO2 (R00345, EC 4.1.1.31). Catalysed by phosphoenolpyruvate carboxylase: ppc (VC395_2759).
2. Oxaloacetate <=> (S)-Malate. (S)-Malate + NAD+ <=> Oxaloacetate + NADH + H+ (R00342, EC 1.1.1.37). Catalysed by malate dehydrogenase: mdh (VC395_0476).

[Further reactions]
(S)-Malate <=> Pyruvate + CO2. (S)-Malate + NADP+ <=> Pyruvate + CO2 + NADPH + H+ (R00216, EC 1.1.1.40). Catalysed by malate dehydrogenase (oxaloacetate-decarboxylating)(NADP+): VC395_2794.
Pyruvate <=> Phosphoenolpyruvate. ATP + Pyruvate + H2O <=> AMP + Phosphoenolpyruvate + Orthophosphate (R00199, EC 2.7.9.2). Catalysed by pyruvate, water dikinase: ppsA (VC395_A1011).
Phosphoenolpyruvate => Pyruvate. ATP + Pyruvate <=> ADP + Phosphoenolpyruvate (R00200, EC 2.7.1.40). Catalysed by pyruvate kinase: pykF (VC395_0529), pykA-1 (VC395_2123), pykA-2 (VC395_A0604).
Acetyl phosphate => Acetate. Acetyl phosphate + H2O <=> Acetate + Orthophosphate (R00317, EC 3.6.1.7). Catalysed by acylphosphatase: VC395_1474.
Acetyl-CoA + Formate <=> Pyruvate. Acetyl-CoA + Formate <=> CoA + Pyruvate (R00212, EC 2.3.1.54). Catalysed by formate C-acetyltransferase: pflB (VC395_1981).
Acetate <=> Acetyl adenylate. ATP + Acetate <=> Diphosphate + Acetyl adenylate (R00316, EC 6.2.1.1). Catalysed by acetyl-CoA synthetase: acs-1 (VC395_0342).
Acetyl adenylate <=> Acetyl-CoA. Acetyl adenylate + CoA <=> AMP + Acetyl-CoA (R00236, EC 6.2.1.1). Catalysed by acetyl-CoA synthetase: acs-1.
Acetyl-CoA => Acetoacetyl-CoA. 2 Acetyl-CoA <=> CoA + Acetoacetyl-CoA (R00238, EC 2.3.1.9). Catalysed by acetyl-CoA C-acetyltransferase: VC395_A0622.
Acetyl-CoA => (S)-Malate. (S)-Malate + CoA <=> Acetyl-CoA + H2O + Glyoxylate (R00472, EC 2.3.3.9). Catalysed by malate synthase: aceB (VC395_0751).
(S)-Malate <=> Pyruvate. (S)-Malate + NAD+ <=> Pyruvate + CO2 + NADH + H+ (R00214, EC 1.1.1.38). Catalysed by malate dehydrogenase (oxaloacetate-decarboxylating): sfcA (VC395_1307).
Acetyl-CoA => Malonyl-CoA. ATP + Acetyl-CoA + HCO3- <=> ADP + Orthophosphate + Malonyl-CoA (R00742, EC 6.4.1.2). Catalysed by acetyl-CoA carboxylase, biotin carboxylase subunit: accC (VC395_0339); acetyl-CoA carboxylase carboxyl transferase subunit alpha: accA (VC395_2360); acetyl-CoA carboxylase carboxyl transferase subunit beta: accD (VC395_1015); acetyl-CoA carboxylase biotin carboxyl carrier protein: accB (VC395_0340).
Acetyl-CoA => alpha-Isopropylmalate. alpha-Isopropylmalate + CoA <=> Acetyl-CoA + 3-Methyl-2-oxobutanoic acid + H2O (R01213, EC 2.3.3.13). Catalysed by 2-isopropylmalate synthase: leuA (VC395_2604).
(R)-Lactate => Pyruvate. (R)-Lactate + Acceptor <=> Pyruvate + Reduced acceptor (R00297, EC 1.1.99.6). Catalysed by D-lactate dehydrogenase: VC395_A1009.
(R)-Lactate <=> Pyruvate. (R)-Lactate + NAD+ <=> Pyruvate + NADH + H+ (R00704, EC 1.1.1.28). Catalysed by D-lactate dehydrogenase: ldhA (VC395_A0183).
Oxaloacetate <=> Phosphoenolpyruvate. ATP + Oxaloacetate <=> ADP + Phosphoenolpyruvate + CO2 (R00341, EC 4.1.1.49). Catalysed by phosphoenolpyruvate carboxykinase (ATP): pckA (VC395_2850).
Phosphoenolpyruvate => Pyruvate. Nucleoside triphosphate + Pyruvate <=> NDP + Phosphoenolpyruvate (R02320, EC 2.7.1.40). Catalysed by pyruvate kinase: pykF, pykA-1, pykA-2.
Oxaloacetate => Pyruvate. Oxaloacetate + 2 Sodium cation <=> Pyruvate + CO2 + 2 Sodium cation (R12212, EC 7.2.4.2). Catalysed by oxaloacetate decarboxylase (Na+ extruding) subunit alpha: oadA-1 (VC395_0567), oadA-2 (VC395_0810); oxaloacetate decarboxylase (Na+ extruding) subunit gamma: VC395_0566, VC395_0811; carboxybiotin decarboxylase: oadB-1 (VC395_0568), oadB-2 (VC395_0809).
(S)-Malate <=> Fumarate. (S)-Malate <=> Fumarate + H2O (R01082, EC 4.2.1.2). Catalysed by fumarate hydratase, class I: VC395_1423; fumarate hydratase, class II: fumC (VC395_1689).
Fumarate => Succinate. Quinone + Succinate <=> Hydroquinone + Fumarate (R02164, EC 1.3.5.1). Catalysed by succinate dehydrogenase flavoprotein subunit: frdA (VC395_2769); succinate dehydrogenase iron-sulfur subunit: frdB (VC395_2770); succinate dehydrogenase subunit C: frdC (VC395_2771); succinate dehydrogenase subunit D: frdD (VC395_2772).
(S)-Lactate => Pyruvate. (S)-Lactate + 2 Ferricytochrome c <=> Pyruvate + 2 Ferrocytochrome c + 2 H+ (R00196, EC 1.1.2.3). Catalysed by L-lactate dehydrogenase (cytochrome): lldD (VC395_A1008).
Acetaldehyde <=> Acetyl-CoA. Acetaldehyde + CoA + NAD+ <=> Acetyl-CoA + NADH + H+ (R00228, EC 1.2.1.10). Catalysed by acetaldehyde dehydrogenase / alcohol dehydrogenase: adhE (VC395_2148).
Acetaldehyde <=> Acetate. Acetaldehyde + NAD+ + H2O <=> Acetate + NADH + H+ (R00710, EC 1.2.1.3). Catalysed by aldehyde dehydrogenase (NAD+): aldA-1 (VC395_0836).
Acetaldehyde <=> Acetate. Acetaldehyde + NADP+ + H2O <=> Acetate + NADPH + H+ (R00711, EC 1.2.1.-). Catalysed by aldehyde dehydrogenase: aldA-2 (VC395_1934).
Ethanol <=> Acetaldehyde. Ethanol + NAD+ <=> Acetaldehyde + NADH + H+ (R00754, EC 1.1.1.1). Catalysed by acetaldehyde dehydrogenase / alcohol dehydrogenase: adhE.
(R)-S-Lactoylglutathione => (R)-Lactate. (R)-S-Lactoylglutathione + H2O <=> Glutathione + (R)-Lactate (R01736, EC 3.1.2.6). Catalysed by hydroxyacylglutathione hydrolase: VC395_1389, VC395_2352.
Methylglyoxal => (R)-Lactate. (R)-Lactate <=> Methylglyoxal + H2O (R09796, EC 4.2.1.130). Catalysed by D-lactate dehydratase / protein deglycase: VC395_A0912.
(R)-S-Lactoylglutathione <=> Methylglyoxal. (R)-S-Lactoylglutathione <=> Glutathione + Methylglyoxal (R02530, EC 4.4.1.5). Catalysed by lactoylglutathione lyase: gloA (VC395_1025).

[Modules complete in this genome]
Phosphate acetyltransferase-acetate kinase pathway, acetyl-CoA => acetate (M00579)
CAM (Crassulacean acid metabolism), dark (M00168)
Pyruvate oxidation, pyruvate => acetyl-CoA (M00307)
